Organism: Danio rerio

Inferred computationally, by protein orthology, from the curated human pathway; names of forms and residue numbers follow that pathway's proteins.

Steps, following the curated links (steps without a link are placed after those that make their inputs):

1. IRAK2 induces TRAF6 oligomerization
Inputs: 2 TRAF6 [cytosol] + TRAF6:p-IRAK2 [plasma membrane]
Outputs: p-IRAK2:oligo-TRAF6 [plasma membrane]
Where:
  TRAF6:p-IRAK2 = complex of p-IRAK2 (irak1), TRAF6
  p-IRAK2 (irak1): with phosphorylated residue
  p-IRAK2:oligo-TRAF6 = complex of TRAF6:p-IRAK2, 2 TRAF6
PMID: 17878161
Next: step 2

2. Auto ubiquitination of oligo-TRAF6 bound to p-IRAK2
Inputs: p-IRAK2:oligo-TRAF6 [plasma membrane] + 9 ubiquitin [cytosol]
Outputs: p-IRAK2:K63-linked pUb oligo-TRAF6 [plasma membrane]
Enzyme or catalyst: p-IRAK2:oligo-TRAF6 [plasma membrane], ubiquitin-protein transferase activity (active unit: TRAF6) (EC 6.3.2.19)
Where:
  ubiquitin = any of RPS27A(1-76), ubc(1-76), UBB(1-76) (uba52), UBB(77-152) (uba52), UBB(153-228) (uba52), ubb(1-76)
  p-IRAK2:K63-linked pUb oligo-TRAF6 = complex of 3 K63polyUb-TRAF6 (traf6), p-IRAK2 (irak1)
  K63polyUb-TRAF6 (traf6): with ubiquitinylated lysine at 124
PMID: 17135271
Next: step 3

3. Activated TRAF6 synthesizes unanchored polyubiquitin chains
Inputs: ubiquitin
Outputs: K63polyUb
Takes place in: cytosol
Enzyme or catalyst: p-IRAK2:K63-linked pUb oligo-TRAF6 [plasma membrane], ubiquitin-protein transferase activity (active unit: K63polyUb-TRAF6 (traf6)) (EC 6.3.2.19)
PMID: 19675569

4. Auto phosphorylation of TAK1 bound to p-IRAK2:pUb oligo-TRAF6: free K63 pUb:TAB1:TAB2/TAB3
Inputs: p-IRAK2:K63-linked pUb oligo-TRAF6:free K63 pUb:TAK1 complex [plasma membrane] + 6 ATP [cytosol]
Outputs: p-IRAK2:K63-linked pUb oligo-TRAF6:free K63-linked pUb:p-TAK1complex [plasma membrane] + 6 ADP [cytosol]
Enzyme or catalyst: p-IRAK2:K63-linked pUb oligo-TRAF6:free K63 pUb:TAK1 complex [plasma membrane], MAP kinase kinase kinase kinase activity (active unit: MAP3K7) (EC 2.7.11)
Where:
  p-IRAK2:K63-linked pUb oligo-TRAF6:free K63 pUb:TAK1 complex = complex of 3 TAK1 complex, p-IRAK2:K63-linked pUb oligo-TRAF6, 3 K63polyUb
  TAK1 complex = complex of MAP3K7, TAB2,TAB3, Ghost homologue of TAB1
  TAB2,TAB3 = any of TAB2, TAB3
  p-IRAK2:K63-linked pUb oligo-TRAF6:free K63-linked pUb:p-TAK1complex = complex of 3 TAB2,TAB3, 3 Ghost homologue of TAB1, 3 p-T184,T187-MAP3K7 (map3k7), 3 K63polyUb, p-IRAK2:K63-linked pUb oligo-TRAF6
  p-T184,T187-MAP3K7 (map3k7): with O-phospho-L-threonine at 184, O-phospho-L-threonine at 187
PMID: 14633987, 11323434, 16289117, 10838074, 15327770, 16186825, 16260493, 10702308, 8638164
Leads on, in another pathway, to: Activated TAK1 phosphorylates MKK4/MKK7; activated human TAK1 phosphorylates MKK3/MKK6

Genes (9): A0A0N4SUD2, irak1, map3k7, rps27a, tab2, tab3, traf6, uba52, ubc

These steps make up the pathway: IRAK2 mediated activation of TAK1 complex
Reactome R-DRE-937042

Parent pathway: MyD88 cascade initiated on plasma membrane; MyD88:MAL(TIRAP) cascade initiated on plasma membrane

PMID: 17878161, 21606490, 16831874, 12140561